# A0A8I5ZNL0
Organism: Rattus norvegicus (translated from human by orthology)
Evidence: text mining, prediction, high-throughput screens or automatic expansion of pathway diagrams; not curated as such by hand
Identifier: A0A8I5ZNL0

Text-mined or predicted regulation:
1. Transcription factors without a cited paper, each regulates transcription of A0A8I5ZNL0: A0A8I5ZMQ8, A6IHU9, Ets1, Mitf [PAZAR, DoRothEA confidence D]; A6JIQ4 [ENCODE-proximal]; Ep300 [ENCODE-distal]